# RNA processing > organelle machinery > pre-mRNA splicing > plastidial RNA splicing > group-II intron splicing > basal splicing factor (WTF1)

Organism: Sorghum bicolor
Source: MapMan bin assignment (PLAZA 5.0)

Genes assigned to this bin (1):
- LOC8074619 (protein ROOT PRIMORDIUM DEFECTIVE 1)

Identifier: 16.11.4.1.1.4
Parent bin: RNA processing > organelle machinery > pre-mRNA splicing > plastidial RNA splicing > group-II intron splicing
